L-valine biosynthesis in Novosphingobium hassiacum

Class: Amino-acid biosynthesis. Proteins placed by automatic annotation (unreviewed entries).

Sub-pathway: L-valine from pyruvate
Step 1 of 4: acetolactate synthase (EC 2.2.1.6). Genes: GGQ88_001738 (A0A7W5ZW44), GGQ88_001739 (A0A7W5ZWM5)
  2 pyruvate + H(+) = (2S)-2-acetolactate + CO2 [RHEA:25249]
Step 2 of 4: ketol-acid reductoisomerase (NADP(+)) (EC 1.1.1.86); ketol-acid reductoisomerase [NAD(P)(+)] (EC 1.1.1.383). Genes: ilvC (GGQ88_001740, A0A7W5ZXR2)
  (2R)-2,3-dihydroxy-3-methylbutanoate + NADP(+) = (2S)-2-acetolactate + NADPH + H(+) [RHEA:22068]
  (2R,3R)-2,3-dihydroxy-3-methylpentanoate + NADP(+) = (S)-2-ethyl-2-hydroxy-3-oxobutanoate + NADPH + H(+) [RHEA:13493]
Step 3 of 4: dihydroxy-acid dehydratase (EC 4.2.1.9). Genes: ilvD (GGQ88_001529, A0A7W5ZWB1)
  (2R)-2,3-dihydroxy-3-methylbutanoate = 3-methyl-2-oxobutanoate + H2O [RHEA:24809]
  (2R,3R)-2,3-dihydroxy-3-methylpentanoate = (S)-3-methyl-2-oxopentanoate + H2O [RHEA:27694]
Step 4 of 4: branched-chain-amino-acid transaminase (EC 2.6.1.42). Genes: GGQ88_003059 (A0A7W5ZXI2)
  L-leucine + 2-oxoglutarate = 4-methyl-2-oxopentanoate + L-glutamate [RHEA:18321]
  L-valine + 2-oxoglutarate = 3-methyl-2-oxobutanoate + L-glutamate [RHEA:24813]
  L-isoleucine + 2-oxoglutarate = (S)-3-methyl-2-oxopentanoate + L-glutamate [RHEA:24801]
